One subsystem of EMBL GEMs Mucilaginibacter polytrichastri RG4 7, a genome-scale metabolic model of Mucilaginibacter polytrichastri RG4 7: 6 reactions and 7 genes.
The model file names no subsystems; reactions are grouped by the subsystem or pathway that their identifiers have in BiGG, VMH, KEGG or MetaCyc, so a group may be only a fragment of its pathway.

1. Oxygen Independent coproporphyrinogen-III oxidase
   2 S-Adenosyl-L-methionine + Coproporphyrinogen III + 2 NADPH + 2 Ferredoxin (oxidized form 4:2) => 2 CO2 + 2 5'-Deoxyadenosine + 2 H+ + 2 L-Methionine + 2 NADP+ + Protoporphyrinogen IX + 2 Ferredoxin (reduced form 4:2)  (cytosol)
   Genes: WP_074490511.1

2. Futalosine synthase
   Chorismate + H+ + IMP + Phosphoenolpyruvate => CO2 + 2 Phosphate + Pyruvate + Futalosine  (cytosol)
   Genes: WP_074488951.1

3. Futalosine hydrolase, EC 3.2.2.26
   H2O + Futalosine => Hypoxanthine + De-hypoxanthine futalosine  (cytosol)
   Genes: WP_074491162.1

4. Dehypoxanthinylfutalosine cyclase
   2 S-Adenosyl-L-methionine + 2 Flavodoxin reduced + De-hypoxanthine futalosine => 2 5'-Deoxyadenosine + 2 Flavodoxin semi oxidized + 2 L-Methionine + Cyclic de-hypoxanthine futalosine  (cytosol)
   Genes: WP_074488949.1 or WP_074489843.1

5. 1,4-dihydroxy-6-naphthoate synthase
   Cyclic de-hypoxanthine futalosine => 1,4-Dihydroxy-2-naphthoate + D-Glyceraldehyde  (cytosol)
   Genes: WP_074491161.1

6. Phosphopantothenate-cysteine ligase, EC 6.3.2.5
   D-4'-Phosphopantothenate + CTP + L-Cysteine => N-((R)-4-Phosphopantothenoyl)-L-cysteine + CDP + H+ + Phosphate  (cytosol)
   Genes: WP_074493564.1

Subsystem: Vitamins and Cofactor Biosynthesis